L-histidine biosynthesis in Catenulispora acidiphila DSM 44928

Class: Amino-acid biosynthesis. Proteins placed by automatic annotation (unreviewed entries).

Sub-pathway: L-histidine from 5-phospho-alpha-D-ribose 1-diphosphate
Step 1 of 9: ATP phosphoribosyltransferase (EC 2.4.2.17). Genes: hisG (Caci_3112, C7Q4Q2)
  1-(5-phospho-beta-D-ribosyl)-ATP + diphosphate = 5-phospho-alpha-D-ribose 1-diphosphate + ATP [RHEA:18473]
Step 2 of 9: phosphoribosyl-ATP diphosphatase (EC 3.6.1.31). Genes: hisE (Caci_3110, C7Q4Q0)
  1-(5-phospho-beta-D-ribosyl)-ATP + H2O = 1-(5-phospho-beta-D-ribosyl)-5'-AMP + diphosphate + H(+) [RHEA:22828]
Step 3 of 9: phosphoribosyl-AMP cyclohydrolase (EC 3.5.4.19); phosphoribosyl-ATP diphosphatase (EC 3.6.1.31). Genes: hisI (Caci_5715, C7QCC5)
  1-(5-phospho-beta-D-ribosyl)-5'-AMP + H2O = 1-(5-phospho-beta-D-ribosyl)-5-[(5-phospho-beta-D-ribosylamino)methylideneamino]imidazole-4-carboxamide [RHEA:20049]
  1-(5-phospho-beta-D-ribosyl)-ATP + H2O = 1-(5-phospho-beta-D-ribosyl)-5'-AMP + diphosphate + H(+) [RHEA:22828]
Step 4 of 9: 1-(5-phosphoribosyl)-5-[(5-phosphoribosylamino)methylideneamino]imidazole-4-carboxamide isomerase (EC 5.3.1.16). Genes: hisA (Caci_5725, C7QCD5)
  1-(5-phospho-beta-D-ribosyl)-5-[(5-phospho-beta-D-ribosylamino)methylideneamino]imidazole-4-carboxamide = 5-[(5-phospho-1-deoxy-D-ribulos-1-ylimino)methylamino]-1-(5-phospho-beta-D-ribosyl)imidazole-4-carboxamide [RHEA:15469]
Step 5 of 9: imidazole glycerol-phosphate synthase (EC 4.3.2.10). Genes: hisF (Caci_5723, C7QCD3)
  5-[(5-phospho-1-deoxy-D-ribulos-1-ylimino)methylamino]-1-(5-phospho-beta-D-ribosyl)imidazole-4-carboxamide + L-glutamine = D-erythro-1-(imidazol-4-yl)glycerol 3-phosphate + 5-amino-1-(5-phospho-beta-D-ribosyl)imidazole-4-carboxamide + L-glutamate + H(+) [RHEA:24793]
Step 5 of 9: imidazole glycerol-phosphate synthase (EC 4.3.2.10); glutaminase (EC 3.5.1.2). Genes: hisH (Caci_5726, C7QCD6)
  5-[(5-phospho-1-deoxy-D-ribulos-1-ylimino)methylamino]-1-(5-phospho-beta-D-ribosyl)imidazole-4-carboxamide + L-glutamine = D-erythro-1-(imidazol-4-yl)glycerol 3-phosphate + 5-amino-1-(5-phospho-beta-D-ribosyl)imidazole-4-carboxamide + L-glutamate + H(+) [RHEA:24793]
  L-glutamine + H2O = L-glutamate + NH4(+) [RHEA:15889]
Step 6 of 9: imidazoleglycerol-phosphate dehydratase (EC 4.2.1.19). Genes: hisB (Caci_5728, C7QCD8)
  D-erythro-1-(imidazol-4-yl)glycerol 3-phosphate = 3-(imidazol-4-yl)-2-oxopropyl phosphate + H2O [RHEA:11040]
Step 7 of 9: histidinol-phosphate transaminase (EC 2.6.1.9). Genes: hisC (Caci_5729, C7QCD9)
  L-histidinol phosphate + 2-oxoglutarate = 3-(imidazol-4-yl)-2-oxopropyl phosphate + L-glutamate [RHEA:23744]
Step 8 of 9: histidinol-phosphatase (EC 3.1.3.15). Genes: Caci_1396 (C7Q8Q4), Caci_8155 (C7QIS8)
  L-histidinol phosphate + H2O = L-histidinol + phosphate [RHEA:14465]
Step 9 of 9: histidinol dehydrogenase (EC 1.1.1.23). Genes: hisD (Caci_5730, C7QCE0)
  L-histidinol + 2 NAD(+) + H2O = L-histidine + 2 NADH + 3 H(+) [RHEA:20641]
